EMBL GEMs Marinomonas posidonica IVIA Po 181: Nucleotides and nucleic acids
Organism: Marinomonas posidonica IVIA Po 181
5 reactions and 3 genes.
The model file names no subsystems; reactions are grouped by the subsystem or pathway that their identifiers have in BiGG, VMH, KEGG or MetaCyc, so a group may be only a fragment of its pathway.

1. 3  nucleotidase  3  AMP (3NUCLE1), EC 3.1.3.6
   H2O + 3'-AMP → Adenosine + Phosphate  (cytosol)
   Genes: WP_013797676.1

2. 3  nucleotidase  3  UMP (3NUCLE2), EC 3.1.3.6
   H2O + 3'-UMP → Phosphate + Uridine  (cytosol)
   Genes: WP_013797676.1

3. 3  nucleotidase  3  cMP (3NUCLE3), EC 3.1.3.6
   H2O + 3'-cmp → Cytidine + Phosphate  (cytosol)
   Genes: WP_013797676.1

4. 3  nucleotidase  guanosine 3  phosphate (3NUCLE4), EC 3.1.3.6
   H2O + 3'-GMP → Guanosine + Phosphate  (cytosol)
   Genes: WP_013797676.1

5. Uricase (URIC), EC 1.7.3.3
   2 H2O + O2 + Urate → Allantoin + CO2 + Hydrogen peroxide  (cytosol)
   Genes: WP_013795892.1 or WP_013795893.1

Genes: WP_013797676.1, WP_013795892.1, WP_013795893.1